A KEGG organism pathway
Organism: Cuniculiplasma divulgatum (Prokaryotes > Archaea > Thermoplasmatota > Cuniculiplasma)
Genes are placed on KEGG's reference pathway by orthology. The organism may not use every step.

Reactions:
  2-Chloromaleylacetate => 2-Maleylacetate. 2-Chloromaleylacetate + NADH <=> 2-Maleylacetate + NAD+ + Cl- (R05355, EC 1.3.1.32). Catalysed by maleylacetate reductase: CPM_0796.
  2,5-Dichloro-carboxymethylenebut-2-en-4-olide => 2,5-Dichloro-4-oxohex-2-enedioate. 2,5-Dichloro-carboxymethylenebut-2-en-4-olide + H2O <=> 2,5-Dichloro-4-oxohex-2-enedioate (R06835, EC 3.1.1.45). Catalysed by carboxymethylenebutenolidase: CPM_1355.
  2,5-Dichloro-4-oxohex-2-enedioate => 2-Chloro-3-oxoadipate. 2,5-Dichloro-4-oxohex-2-enedioate + 2 NADH + 2 H+ <=> 2-Chloro-3-oxoadipate + Hydrochloric acid + 2 NAD+ (R06848, EC 1.3.1.32). Catalysed by maleylacetate reductase: CPM_0796.
  cis-2-Chloro-4-carboxymethylenebut-2-en-1,4-olide => 2-Chloromaleylacetate. cis-2-Chloro-4-carboxymethylenebut-2-en-1,4-olide + H2O <=> 2-Chloromaleylacetate (R05511, EC 3.1.1.45). Catalysed by carboxymethylenebutenolidase: CPM_1355.
  trans-4-Carboxymethylenebut-2-en-4-olide => 2-Maleylacetate. trans-4-Carboxymethylenebut-2-en-4-olide + H2O <=> 2-Maleylacetate (R06838, EC 3.1.1.45). Catalysed by carboxymethylenebutenolidase: CPM_1355.
  cis-4-Carboxymethylenebut-2-en-4-olide => 2-Maleylacetate. cis-4-Carboxymethylenebut-2-en-4-olide + H2O <=> 2-Maleylacetate (R03893, EC 3.1.1.45). Catalysed by carboxymethylenebutenolidase: CPM_1355.
  Protoanemonin => cis-Acetylacrylate. Protoanemonin + H2O <=> cis-Acetylacrylate (R05510, EC 3.1.1.45). Catalysed by carboxymethylenebutenolidase: CPM_1355.
  2,3,5-Trichlorodienelactone => 2,3,5-Trichloromaleylacetate. 2,3,5-Trichlorodienelactone + H2O <=> 2,3,5-Trichloromaleylacetate (R09136, EC 3.1.1.45). Catalysed by carboxymethylenebutenolidase: CPM_1355.
  2,3,5-Trichloromaleylacetate => 2,4-Dichloro-3-oxoadipate. 2,3,5-Trichloromaleylacetate + 2 NADH + 2 H+ <=> 2,4-Dichloro-3-oxoadipate + 2 NAD+ + Hydrochloric acid (R09137, EC 1.3.1.32). Catalysed by maleylacetate reductase: CPM_0796.
  2,3,5-Trichloromaleylacetate => 2,4-Dichloro-3-oxoadipate. 2,3,5-Trichloromaleylacetate + 2 NADPH + 2 H+ <=> 2,4-Dichloro-3-oxoadipate + 2 NADP+ + Hydrochloric acid (R09138, EC 1.3.1.32). Catalysed by maleylacetate reductase: CPM_0796.

Name of this pathway: Chlorocyclohexane and chlorobenzene degradation - Cuniculiplasma divulgatum
KEGG pathway cdiv00361
Class: Metabolism > Xenobiotics biodegradation and metabolism
